Glycerolipid metabolism - Novosphingobium sp. PP1Y
KEGG pathway npp00561
Organism: Novosphingobium sp. PP1Y (Prokaryotes > Bacteria > Alphaproteobacteria > Novosphingobium)
Derived from the reference map by orthology, which does not show that the pathway is active here.
Class: Metabolism > Lipid metabolism

Reactions:
* 1-Acyl-sn-glycerol 3-phosphate => Phosphatidate. Phosphatidate + CoA <=> 1-Acyl-sn-glycerol 3-phosphate + Acyl-CoA (R02241, EC 2.3.1.51). Catalysed by 1-acyl-sn-glycerol-3-phosphate acyltransferase: PP1Y_AT23543, PP1Y_AT5896.
* Glycerol => sn-Glycerol 3-phosphate. ATP + Glycerol <=> ADP + sn-Glycerol 3-phosphate (R00847, EC 2.7.1.30). Catalysed by glycerol kinase: PP1Y_Mpl9567.
* Acyl phosphate + sn-Glycerol 3-phosphate => 1-Acyl-sn-glycerol 3-phosphate. Acyl phosphate + sn-Glycerol 3-phosphate <=> 1-Acyl-sn-glycerol 3-phosphate + Orthophosphate (R12241, EC 2.3.1.275). Catalysed by acyl phosphate:glycerol-3-phosphate acyltransferase: PP1Y_AT29900.
* 1,2-Diacyl-sn-glycerol => 1,2-Diacyl-3-alpha-D-glucosyl-sn-glycerol. UDP-glucose + 1,2-Diacyl-sn-glycerol <=> UDP + 1,2-Diacyl-3-alpha-D-glucosyl-sn-glycerol (R10850, EC 2.4.1.337). Catalysed by 1,2-diacylglycerol 3-alpha-glucosyltransferase/glucuronosyltransferase: PP1Y_AT7054.
* D-Glyceraldehyde <=> D-Glycerate. D-Glyceraldehyde + NAD+ + H2O <=> D-Glycerate + NADH + H+ (R01752, EC 1.2.1.3). Catalysed by aldehyde dehydrogenase (NAD+): PP1Y_AT11682, PP1Y_Mpl4225, PP1Y_Mpl6357.
* D-Glycerate => 3-Phospho-D-glycerate. ATP + D-Glycerate <=> ADP + 3-Phospho-D-glycerate (R01514, EC 2.7.1.31). Catalysed by D-glycerate 3-kinase: PP1Y_AT25020.
* Glycerol <=> D-Glyceraldehyde. Glycerol + NADP+ <=> D-Glyceraldehyde + NADPH + H+ (R01041, EC 1.1.1.2). Catalysed by alcohol dehydrogenase (NADP+): PP1Y_Mpl9457.
* Acyl-[acyl-carrier protein] => Acyl phosphate. Acyl-[acyl-carrier protein] + Orthophosphate <=> Acyl phosphate + Acyl-carrier protein (R12240, EC 2.3.1.274). Catalysed by phosphate acyltransferase: PP1Y_AT27702.

Compounds on the reference map, across all species:
UDP-glucose; Acyl-CoA; sn-Glycerol 3-phosphate; D-Glucose 1-phosphate; Glycerone phosphate; Glycerol; Fatty acid; Acyl-[acyl-carrier protein]; Glycerone; 3-Phospho-D-glycerate; D-Glycerate; Phosphatidate; Triacylglycerol; D-Glyceraldehyde; 2-Phospho-D-glycerate; 1,2-Diacyl-sn-glycerol; 1-Acyl-sn-glycerol 3-phosphate; 3-Hydroxypropanal; 1-Acylglycerol; Acyl phosphate; Propane-1,3-diol; 1,2-Diacyl-3-beta-D-galactosyl-sn-glycerol; 3-D-Glucosyl-1,2-diacylglycerol; 2-Acyl-3-O-(beta-D-galactosyl)-sn-glycerol; 1,2-Diacyl-3-[3-(alpha-D-N-acetylneuraminyl)-beta-D-galactosyl]-sn-glycerol; 3-beta-D-Galactosyl-sn-glycerol; Digalactosyl-diacylglycerol; Acyl1-monogalactosyl-diacylglycerol; Diglucosyldiacylglycerol; Glycerophosphoglycoglycerolipid; Lipoteichoic acid; 1,2-Diacyl-3-alpha-D-glucosyl-sn-glycerol; alpha-Kojibiosyldiacylglycerol; UDP-6-sulfoquinovose; Sulfoquinovosyldiacylglycerol; Glycerophosphoglycoglycerolipid; Lipoteichoic acid; 1,2-Diacyl-3-O-[beta-D-galactosyl-(1->6)-beta-D-galactosyl]-sn-glycerol

Related pathways:
* Glycolysis / Gluconeogenesis; Fatty acid degradation; Glycerophospholipid metabolism
